# Cell wall organisation > hemicellulose > xyloglucan > modification and degradation > 1,2-alpha-fucosidase

Organism: Carica papaya
Source: MapMan bin assignment (PLAZA 5.0)

Genes assigned to this bin (1):
- Cpa.g.sc106.113

Identifier: 21.2.1.2.3
Parent bin: Cell wall organisation > hemicellulose > xyloglucan > modification and degradation
